Pathway: Tryptophan metabolism - Vibrio furnissii
KEGG pathway vfu00380
Organism: Vibrio furnissii (Prokaryotes > Bacteria > other Gammaproteobacteria > Vibrio)
Genes are placed on KEGG's reference pathway by orthology. The organism may not use every step.
Class: Metabolism > Amino acid metabolism

Reactions
L-Tryptophan => Indole. L-Tryptophan + H2O <=> Indole + Pyruvate + Ammonia (R00673, EC 4.1.99.1). Catalysed by tryptophanase: vfu_B01026.
3-Hydroxyanthranilate => Cinnavalininate. 2 3-Hydroxyanthranilate + 4 Oxygen <=> Cinnavalininate + 2 Superoxide + 2 Hydrogen peroxide + 2 H+ (R02670, EC 1.11.1.21). Catalysed by catalase-peroxidase: vfu_A02021.
(Indol-3-yl)acetamide => Indole-3-acetate. (Indol-3-yl)acetamide + H2O <=> Indole-3-acetate + Ammonia (R03096, EC 3.5.1.4). Catalysed by amidase: vfu_B00177.
2-Oxoadipate => Glutaryl-CoA. 2-Oxoadipate + CoA + NAD+ <=> Glutaryl-CoA + CO2 + NADH + H+ (R01933, EC 1.2.1.-). Catalysed by dihydrolipoyl dehydrogenase: vfu_B00911, vfu_A00882; 2-oxoglutarate dehydrogenase E2 component (dihydrolipoamide succinyltransferase): vfu_A01235.
Crotonoyl-CoA => (S)-3-Hydroxybutanoyl-CoA. (S)-3-Hydroxybutanoyl-CoA <=> Crotonoyl-CoA + H2O (R03026, EC 4.2.1.17). Catalysed by 3-hydroxyacyl-CoA dehydrogenase / enoyl-CoA hydratase / 3-hydroxybutyryl-CoA epimerase: vfu_A02552; 3-hydroxyacyl-CoA dehydrogenase / enoyl-CoA hydratase / 3-hydroxybutyryl-CoA epimerase / enoyl-CoA isomerase: vfu_A00358.
(S)-3-Hydroxybutanoyl-CoA => Acetoacetyl-CoA. (S)-3-Hydroxybutanoyl-CoA + NAD+ <=> Acetoacetyl-CoA + NADH + H+ (R01975, EC 1.1.1.35). Catalysed by 3-hydroxyacyl-CoA dehydrogenase / enoyl-CoA hydratase / 3-hydroxybutyryl-CoA epimerase: vfu_A02552; 3-hydroxyacyl-CoA dehydrogenase / enoyl-CoA hydratase / 3-hydroxybutyryl-CoA epimerase / enoyl-CoA isomerase: vfu_A00358.
Acetoacetyl-CoA => Acetyl-CoA. 2 Acetyl-CoA <=> CoA + Acetoacetyl-CoA (R00238, EC 2.3.1.9). Catalysed by acetyl-CoA C-acetyltransferase: vfu_B00320, vfu_B01428.
